MapMan bin: Lipid metabolism > glycerolipid biosynthesis > phosphatidate > plastidial phosphatidate biosynthesis > glycerol-3-phosphate acyltransferase (ATS1)
Species: Durio zibethinus
Database: MapMan bin assignment (PLAZA 5.0)
Identifier: 5.2.1.1.2
Parent bin: Lipid metabolism > glycerolipid biosynthesis > phosphatidate > plastidial phosphatidate biosynthesis

Genes assigned to this bin (2):
- Duzib068G1409
- Duzib205G0301
